Olfactory transduction - Pteropus vampyrus (large flying fox) (part 1 of 2)
KEGG pathway pvp04740
Organism: Pteropus vampyrus (large flying fox) (Eukaryotes > Animals > Mammals > Chiroptera)
Genes are placed on KEGG's reference pathway by orthology. The organism may not use every step.
Class: Organismal Systems > Sensory system

[Interactions and regulation (reference wiring, genes placed by orthology)]
105288588 [OLFR] group (105288588 [OLFR], 105288589 [OLFR], 105288590 [OLFR], 105288768 [OLFR], 105288770 [OLFR], 105289630 [OLFR], 105290049 [OLFR], 105290050 [OLFR], 105290051 [OLFR], 105290053 [OLFR], 105290054 [OLFR], 105290055 [OLFR], 105290056 [OLFR], 105290078 [OLFR], 105290079 [OLFR], 105290081 [OLFR], 105291823 [OLFR], 105291824 [OLFR], 105291825 [OLFR], 105291828 [OLFR], 105291829 [OLFR], 105291830 [OLFR], 105291991 [OLFR], 105291992 [OLFR], 105291993 [OLFR], 105291994 [OLFR], 105291995 [OLFR], 105291996 [OLFR], 105292680 [OLFR], 105292681 [OLFR], 105292697 [OLFR], 105292700 [OLFR], 105292701 [OLFR], 105292702 [OLFR], 105292704 [OLFR], 105292705 [OLFR], 105292706 [OLFR], 105292707 [OLFR], 105292708 [OLFR], 105293477 [OLFR], 105293626 [OLFR], 105293627 [OLFR], 105294614 [OLFR], 105294879 [OLFR], 105294903 [OLFR], 105294904 [OLFR], 105294905 [OLFR], 105294906 [OLFR], 105295344 [OLFR], 105295345 [OLFR], 105295346 [OLFR], 105295347 [OLFR], 105295348 [OLFR], 105295364 [OLFR], 105295365 [OLFR], 105295727 [OLFR], 105295728 [OLFR], 105296216 [OLFR], 105296269 [OLFR], 105296270 [OLFR], 105296271 [OLFR], 105296272 [OLFR], 105296400 [OLFR], 105296656 [OLFR], 105296683 [OLFR], 105296684 [OLFR], 105296686 [OLFR], 105296830 [OLFR], 105296831 [OLFR], 105296832 [OLFR], 105296857 [OLFR], 105296876 [OLFR], 105296878 [OLFR], 105296885 [OLFR], 105297079 [OLFR], 105297178 [OLFR], 105297180 [OLFR], 105297182 [OLFR], 105297577 [OLFR], 105297578 [OLFR], 105297580 [OLFR], 105297581 [OLFR], 105297583 [OLFR], 105297638 [OLFR], 105297656 [OLFR], 105299940 [OLFR], 105299942 [OLFR], 105299943 [OLFR], 105299944 [OLFR], 105299945 [OLFR], 105299985 [OLFR], 105299988 [OLFR], 105299989 [OLFR], 105299992 [OLFR], 105300563 [OLFR], 105300729 [OLFR], 105300731 [OLFR], 105300733 [OLFR], 105300761 [OLFR], 105301934 [OLFR], 105301936 [OLFR], 105302128 [OLFR], 105302130 [OLFR], 105302131 [OLFR], 105302156 [OLFR], 105302157 [OLFR], 105302533 [OLFR], 105302534 [OLFR], 105302614 [OLFR], 105302617 [OLFR], 105302701 [OLFR], 105303113 [OLFR], 105303157 [OLFR], 105303676 [OLFR], 105303677 [OLFR], 105303678 [OLFR], 105303679 [OLFR], 105303680 [OLFR], 105303698 [OLFR], 105303700 [OLFR], 105303701 [OLFR], 105304106 [OLFR], 105304107 [OLFR], 105304108 [OLFR], 105304126 [OLFR], 105304130 [OLFR], 105304137 [OLFR], 105304138 [OLFR], 105304733 [OLFR], 105304734 [OLFR], 105304735 [OLFR], 105304737 [OLFR], 105304759 [OLFR], 105304760 [OLFR], 105304761 [OLFR], 105304762 [OLFR], 105304763 [OLFR], 105304764 [OLFR], 105304766 [OLFR], 105304767 [OLFR], 105304769 [OLFR], 105304770 [OLFR], 105304771 [OLFR], 105304774 [OLFR], 105304775 [OLFR], 105304777 [OLFR], 105304778 [OLFR], 105304780 [OLFR], 105304781 [OLFR], 105304786 [OLFR], 105304788 [OLFR], 105304789 [OLFR], 105304934 [OLFR], 105304935 [OLFR], 105304936 [OLFR], 105305034 [OLFR], 105305035 [OLFR], 105305036 [OLFR], 105305055 [OLFR], 105305056 [OLFR], 105305057 [OLFR], 105305058 [OLFR], 105305059 [OLFR], 105305123 [OLFR], 105305124 [OLFR], 105305125 [OLFR], 105305143 [OLFR], 105305640 [OLFR], 105305643 [OLFR], 105305647 [OLFR], 105305649 [OLFR], 105305650 [OLFR], 105305651 [OLFR], 105305653 [OLFR], 105306173 [OLFR], 105306189 [OLFR], 105306190 [OLFR], 105306191 [OLFR], 105306192 [OLFR], 105306194 [OLFR], 105306195 [OLFR], 105306196 [OLFR], 105306197 [OLFR], 105306198 [OLFR], 105306200 [OLFR], 105306201 [OLFR], 105306202 [OLFR], 105306203 [OLFR], 105306204 [OLFR], 105306205 [OLFR], 105306206 [OLFR], 105306207 [OLFR], 105306208 [OLFR], 105306209 [OLFR], 105306211 [OLFR], 105306212 [OLFR], 105306213 [OLFR], 105306214 [OLFR], 105306215 [OLFR], 105306216 [OLFR], 105306217 [OLFR], 105306219 [OLFR], 105306220 [OLFR], 105306222 [OLFR], 105306224 [OLFR], 105306225 [OLFR], 105306226 [OLFR], 105306228 [OLFR], 105306229 [OLFR], 105306230 [OLFR], 105306238 [OLFR], 105306239 [OLFR], 105306240 [OLFR], 105306241 [OLFR], 105306242 [OLFR], 105306244 [OLFR], 105306245 [OLFR], 105306247 [OLFR], 105306248 [OLFR], 105306249 [OLFR], 105306250 [OLFR], 105306251 [OLFR], 105306766 [OLFR], 105307071 [OLFR], 105307073 [OLFR], 105307074 [OLFR], 105307075 [OLFR], 105307076 [OLFR], 105307077 [OLFR], 105307078 [OLFR], 105307079 [OLFR], 105307080 [OLFR], 105307082 [OLFR], 105307083 [OLFR], 105307084 [OLFR], 105307085 [OLFR], 105307088 [OLFR], 105307303 [OLFR], 105307313 [OLFR], 105307314 [OLFR], 105307321 [OLFR], 105307322 [OLFR], 105307432 [OLFR], 105307434 [OLFR], 105307442 [OLFR], 105307482 [OLFR], 105307484 [OLFR], 105307485 [OLFR], 105307487 [OLFR], 105307488 [OLFR], 105307489 [OLFR], 105307490 [OLFR], 105307556 [OLFR], 105307561 [OLFR], 105307562 [OLFR], 105307563 [OLFR], 105307564 [OLFR], 105307565 [OLFR], 105307566 [OLFR], 105307567 [OLFR], 105307568 [OLFR], 105307569 [OLFR], 105307570 [OLFR], 105307571 [OLFR], 105307572 [OLFR], 105307573 [OLFR], 105307578 [OLFR], 105307579 [OLFR], 105307580 [OLFR], 105307586 [OLFR], 105307588 [OLFR], 105307589 [OLFR], 105307590 [OLFR], 105307591 [OLFR], 105307593 [OLFR], 105307594 [OLFR], 105307595 [OLFR], 105307597 [OLFR], 105307598 [OLFR], 105307600 [OLFR], 105307604 [OLFR], 105307605 [OLFR], 105307608 [OLFR], 105307609 [OLFR], 105307610 [OLFR], 105307631 [OLFR], 105307632 [OLFR], 105307633 [OLFR], 105307635 [OLFR], 105307636 [OLFR], 105307637 [OLFR], 105307639 [OLFR], 105307640 [OLFR], 105307646 [OLFR], 105307647 [OLFR], 105307648 [OLFR], 105307649 [OLFR], 105307651 [OLFR], 105307657 [OLFR], 105307658 [OLFR], 105307660 [OLFR], 105307662 [OLFR], 105307663 [OLFR], 105307664 [OLFR], 105307665 [OLFR], 105307668 [OLFR], 105307669 [OLFR], 105307670 [OLFR], 105307671 [OLFR], 105307839 [OLFR], 105307840 [OLFR], 105307841 [OLFR], 105307848 [OLFR], 105307856 [OLFR], 105307857 [OLFR], 105307930 [OLFR], 105307931 [OLFR], 105307933 [OLFR], 105307934 [OLFR], 105307936 [OLFR], 105307937 [OLFR], 105307938 [OLFR], 105307940 [OLFR], 105307942 [OLFR], 105308046 [OLFR], 105308047 [OLFR], 105308048 [OLFR], 105308165 [OLFR], 105308198 [OLFR], 105308199 [OLFR], 105308204 [OLFR], 105308205 [OLFR], 105308207 [OLFR], 105308208 [OLFR], 105308216 [OLFR], 105308217 [OLFR], 105308218 [OLFR], 105308219 [OLFR], 105308220 [OLFR], 105308221 [OLFR], 105308222 [OLFR], 105308223 [OLFR], 105308224 [OLFR], 105308225 [OLFR], 105308226 [OLFR], 105308227 [OLFR], 105308228 [OLFR], 105308229 [OLFR], 105308230 [OLFR], 105308231 [OLFR], 105308232 [OLFR], 105308233 [OLFR], 105308234 [OLFR], 105308235 [OLFR], 105308236 [OLFR], 105308238 [OLFR], 105308239 [OLFR], 105308258 [OLFR], 105308260 [OLFR], 105308432 [OLFR], 105308433 [OLFR], 105308434 [OLFR], 105308435 [OLFR], 105308436 [OLFR], 105308437 [OLFR], 105308438 [OLFR], 105308440 [OLFR], 105308442 [OLFR], 105308443 [OLFR], 105308444 [OLFR], 105308446 [OLFR], 105308448 [OLFR], 105308450 [OLFR], 105308451 [OLFR], 105308453 [OLFR], 105308454 [OLFR], 105308455 [OLFR], 105308456 [OLFR], 105308457 [OLFR], 105308458 [OLFR], 105308459 [OLFR], 105308460 [OLFR], 105308461 [OLFR], 105308462 [OLFR], 105308463 [OLFR], 105308464 [OLFR], 105308465 [OLFR], 105308551 [OLFR], 105308552 [OLFR], 105308557 [OLFR], 105308590 [OLFR], 105308592 [OLFR], 105308595 [OLFR], 105308596 [OLFR], 105308597 [OLFR], 105308599 [OLFR], 105308600 [OLFR], 105308603 [OLFR], 105308605 [OLFR], 105308606 [OLFR], 105308651 [OLFR], 105308652 [OLFR], 105308655 [OLFR], 105308666 [OLFR], 105308667 [OLFR], 105308668 [OLFR], 105308669 [OLFR], 105308680 [OLFR], 105308684 [OLFR], 105308904 [OLFR], 105308905 [OLFR], 105308907 [OLFR], 105308909 [OLFR], 105308913 [OLFR], 105308914 [OLFR], 105308935 [OLFR], 105308951 [OLFR], 105309043 [OLFR], 105309101 [OLFR], 105309102 [OLFR], 105309103 [OLFR], 105309104 [OLFR], 105309107 [OLFR], 105309109 [OLFR], 105309110 [OLFR], 105309111 [OLFR], 105309130 [OLFR], 105309131 [OLFR], 105309132 [OLFR], 105309134 [OLFR], 105309138 [OLFR], 105309139 [OLFR], 105309152 [OLFR], 105309153 [OLFR], 105309154 [OLFR], 105309155 [OLFR], 105309156 [OLFR], 105309157 [OLFR], 105309158 [OLFR], 105309159 [OLFR], 105309225 [OLFR], 105309228 [OLFR], 105309230 [OLFR], 105309235 [OLFR], 105309296 [OLFR], 105309298 [OLFR], 105309302 [OLFR], 105309303 [OLFR], 105309304 [OLFR], 105309305 [OLFR], 105309306 [OLFR], 105309315 [OLFR], 105309319 [OLFR], 105309320 [OLFR], 105309322 [OLFR], 105309323 [OLFR], 105309325 [OLFR], 105309326 [OLFR], 105309327 [OLFR], 105309339 [OLFR], 105309342 [OLFR], 105309345 [OLFR], 105309346 [OLFR], 105309357 [OLFR], 105309359 [OLFR], 105309363 [OLFR], 105309364 [OLFR], 105309368 [OLFR], 105309369 [OLFR], 105309370 [OLFR], 105309442 [OLFR], 105309444 [OLFR], 105309445 [OLFR], 105309446 [OLFR], 105309452 [OLFR], 105309453 [OLFR], 105309454 [OLFR], 105309455 [OLFR], 105309456 [OLFR], 105309490 [OLFR], 105309508 [OLFR], 105309530 [OLFR], 105309545 [OLFR], 105309556 [OLFR], 105309575 [OLFR], 105309584 [OLFR], 105309613 [OLFR], 105309614 [OLFR], 105309617 [OLFR], 105309618 [OLFR], 105309627 [OLFR], 105309628 [OLFR], 105309630 [OLFR], 105309631 [OLFR], 105309671 [OLFR], 105309672 [OLFR], 105309680 [OLFR], 105309681 [OLFR], 105309682 [OLFR], 105309710 [OLFR], 105309712 [OLFR], 105309713 [OLFR], 105309714 [OLFR], 105309715 [OLFR], 105309719 [OLFR], 105309753 [OLFR], 105309764 [OLFR], 105309799 [OLFR], 105309802 [OLFR], 105309804 [OLFR], 105309841 [OLFR], 105309878 [OLFR], 105309881 [OLFR], 105309884 [OLFR], 105309885 [OLFR], 105309900 [OLFR], 105309901 [OLFR], 105309909 [OLFR], 105309910 [OLFR], 105309913 [OLFR], 105309914 [OLFR], 105309935 [OLFR], 105309981 [OLFR], 105310028 [OLFR], 105310029 [OLFR], 105310037 [OLFR], 105310039 [OLFR], 105310050 [OLFR], 105310058 [OLFR], 105310060 [OLFR], 105310063 [OLFR], 105310068 [OLFR], 105310082 [OLFR], 105310086 [OLFR], 105310097 [OLFR], 105310111 [OLFR], 105310124 [OLFR], 105310153 [OLFR], 105310185 [OLFR], 105310244 [OLFR], 105310252 [OLFR], 105310307 [OLFR], 105310424 [OLFR], 105310673 [OLFR], 105310737 [OLFR], 105310741 [OLFR], 105310907 [OLFR], 105310930 [OLFR], 105310968 [OLFR], 105310992 [OLFR], 105310996 [OLFR], 105311064 [OLFR], 105311071 [OLFR], 105311092 [OLFR], 105311199 [OLFR], 105311305 [OLFR], 105311306 [OLFR], 105311346 [OLFR], 105311347 [OLFR], 105311348 [OLFR], 105311351 [OLFR], 105311362 [OLFR], 105311377 [OLFR], 105311382 [OLFR], 105311399 [OLFR], 105311400 [OLFR], 105311401 [OLFR], 105311403 [OLFR], 105311404 [OLFR], 105311407 [OLFR], 105311417 [OLFR], 105311422 [OLFR], 105311435 [OLFR], 105311436 [OLFR], 105311437 [OLFR], 105311446 [OLFR], 105311451 [OLFR], 105311452 [OLFR], 105311453 [OLFR], 105311454 [OLFR], 105311456 [OLFR], 105311457 [OLFR], 105311465 [OLFR], 105311499 [OLFR], 105311536 [OLFR], 105311538 [OLFR], 105311559 [OLFR], 105311560 [OLFR], 105311566 [OLFR], 105311567 [OLFR], 105311571 [OLFR], 105311589 [OLFR], 105311592 [OLFR], 105311602 [OLFR], 105311605 [OLFR], 105311612 [OLFR], 105311663 [OLFR], 105311733 [OLFR], 105311755 [OLFR], 111728745 [OLFR], 111728751 [OLFR], 111732137 [OLFR], 111732147 [OLFR], 111732680 [OLFR], 111732871 [OLFR], 111732873 [OLFR], 111733389 [OLFR], 111733424 [OLFR], 111733634 [OLFR], 111733797 [OLFR], 111734012 [OLFR], 111734092 [OLFR], 111734157 [OLFR], 111734160 [OLFR], 111734182 [OLFR], 111734221 [OLFR], 111734222 [OLFR], 111734297 [OLFR], 111734335 [OLFR], 111735146 [OLFR], 111735654 [OLFR], 111740306 [OLFR], 111740307 [OLFR], 111744431 [OLFR], 111744728 [OLFR], 111747149 [OLFR]) activates GNAL group (GNAL, GNB1, GNG13, 105310269 [GNG7]).
GNAL group activates ADCY3.
ADCY3 activates 3',5'-Cyclic AMP.
3',5'-Cyclic AMP activates CNGA2/CNGA4/CNGB1.
Calcium cation activates ANO2.
Calcium cation activates NCALD by binding.
NCALD activates GUCY2D/105297649 [GUCY2D_E].
GUCY2D/105297649 [GUCY2D_E] activates 3',5'-Cyclic GMP.
3',5'-Cyclic GMP activates PRKG1/PRKG2 and CNGA3.
GRK3/GRK2 inhibits 105288588 [OLFR] group by phosphorylation.
3',5'-Cyclic AMP activates PRKACB/PRKACA.
PRKACB/PRKACA inhibits 105288588 [OLFR] group by phosphorylation.
ARRB2/ARRB1 inhibits 105288588 [OLFR] group by phosphorylation.
RGS2 inhibits ADCY3.
3',5'-Cyclic GMP activates PDE2A.
Calcium cation activates CALM1 group (CALM1, CALM2, CALM3, CALML6, CALML4, 105299180 [CALM]) by binding.
CALM1 group inhibits CNGA2/CNGA4/CNGB1.
CALM1 group activates CAMK2G group (CAMK2G, CAMK2A, CAMK2D, CAMK2B) and PDE1A/PDE1C/PDE1B.
CAMK2G group inhibits ADCY3 by phosphorylation.

[Genes]
GRK3 (105301826): beta-adrenergic receptor kinase 2 isoform X1 [K00910; EC 2.7.11.15]
GRK2 (105309917): beta-adrenergic receptor kinase 1 isoform X1 [K00910; EC 2.7.11.15]
CALM1 (105290127): calmodulin-1 [K02183]
CALM2 (105292913): calmodulin-2 isoform X1 [K02183]
CALM3 (105297322): calmodulin-3 [K02183]
105299180: calmodulin [K02183]
CALML6 (105303606): calmodulin-like protein 6 [K02183]
CALML4 (105309689): LOW QUALITY PROTEIN: calmodulin-like protein 4 [K02183]
105288588: olfactory receptor 4F3/4F16/4F29-like [K04257]
105288589: olfactory receptor 4F15 [K04257]
105288590: olfactory receptor 4F6 [K04257]
105288768: olfactory receptor 4F3/4F16/4F29-like [K04257]
105288770: olfactory receptor 4F3/4F16/4F29-like [K04257]
105289630: LOW QUALITY PROTEIN: olfactory receptor 5AC1 [K04257]
105290049: olfactory receptor 4X2-like [K04257]
105290050: olfactory receptor 4X1 [K04257]
105290051: olfactory receptor 4S1 [K04257]
105290053: olfactory receptor 4C3 [K04257]
105290054: olfactory receptor 4C45 [K04257]
105290055: olfactory receptor 4C12 [K04257]
105290056: olfactory receptor 4A15 [K04257]
105290078: LOW QUALITY PROTEIN: olfactory receptor 4X2-like [K04257]
105290079: olfactory receptor 4C5-like [K04257]
105290081: olfactory receptor 4A5-like [K04257]
105291823: olfactory receptor-like protein DTMT [K04257]
105291824: olfactory receptor 3A1 [K04257]
105291825: olfactory receptor 3A2 [K04257]
105291828: olfactory receptor 1P1-like [K04257]
105291829: olfactory receptor 1A1 [K04257]
105291830: LOW QUALITY PROTEIN: olfactory receptor 1D2-like [K04257]
105291991: olfactory receptor 1E2 [K04257]
105291992: olfactory receptor 1E5-like [K04257]
105291993: olfactory receptor 1L6-like [K04257]
105291994: olfactory receptor 139-like [K04257]
105291995: olfactory receptor 3A1 [K04257]
105291996: olfactory receptor 1D2 [K04257]
105292680: olfactory receptor 1Q1 [K04257]
105292681: olfactory receptor 1L3-like [K04257]
105292697: olfactory receptor 1L8 [K04257]
105292700: olfactory receptor 1J4-like [K04257]
105292701: olfactory receptor 1J4-like [K04257]
105292702: olfactory receptor 1J4-like [K04257]
105292704: olfactory receptor 1J1-like [K04257]
105292705: olfactory receptor 1N2 [K04257]
105292706: olfactory receptor 7D4-like [K04257]
105292707: olfactory receptor 1361-like [K04257]
105292708: olfactory receptor 1361-like [K04257]
105293477: LOW QUALITY PROTEIN: olfactory receptor 56-like [K04257]
105293626: olfactory receptor 1361-like [K04257]
105293627: olfactory receptor 1361-like [K04257]
105294614: olfactory receptor 10AC1-like [K04257]
105294879: olfactory receptor 5C1 [K04257]
105294903: olfactory receptor 1G1-like [K04257]
105294904: olfactory receptor 1G1-like [K04257]
105294905: olfactory receptor-like protein OLF4 [K04257]
105294906: olfactory receptor 1L4-like [K04257]
105295344: olfactory receptor 13D1 [K04257]
105295345: olfactory receptor 13C7-like [K04257]
105295346: olfactory receptor 13C9 [K04257]
105295347: olfactory receptor 13C8 [K04257]
105295348: olfactory receptor 13C3 [K04257]
105295364: olfactory receptor 13F1 [K04257]
105295365: olfactory receptor 13C7-like [K04257]
105295727: olfactory receptor 2A5 [K04257]
105295728: LOW QUALITY PROTEIN: olfactory receptor 2A5 [K04257]
105296216: olfactory receptor 13C7-like [K04257]
105296269: olfactory receptor 13C7-like [K04257]
105296270: olfactory receptor 13J1 [K04257]
105296271: olfactory receptor 13C7 [K04257]
105296272: olfactory receptor 13C7-like [K04257]
105296400: putative olfactory receptor 2W6 [K04257]
105296656: olfactory receptor 10H1 [K04257]
105296683: olfactory receptor 1361-like [K04257]
105296684: olfactory receptor 1361-like [K04257]
105296686: olfactory receptor 1361-like [K04257]
105296830: olfactory receptor 8A1 [K04257]
105296831: olfactory receptor 8B4 [K04257]
105296832: olfactory receptor 8B3 [K04257]
105296857: olfactory receptor 149 [K04257]
105296876: olfactory receptor 8B12 [K04257]
105296878: LOW QUALITY PROTEIN: olfactory receptor 145-like [K04257]
105296885: olfactory receptor 8G1-like [K04257]
105297079: olfactory receptor 2G3-like [K04257]
105297178: olfactory receptor 2A12-like [K04257]
105297180: LOW QUALITY PROTEIN: olfactory receptor 2A12-like [K04257]
105297182: olfactory receptor 2A12-like [K04257]
105297577: olfactory receptor 8S1-like [K04257]
105297578: olfactory receptor 8S1-like [K04257]
105297580: olfactory receptor 8S1-like [K04257]
105297581: LOW QUALITY PROTEIN: olfactory receptor 8S1-like [K04257]
105297583: olfactory receptor 8S1-like [K04257]
105297638: olfactory receptor 2AT4 [K04257]
105297656: olfactory receptor 2AT4-like [K04257]
105299940: olfactory receptor 2L3-like [K04257]
105299942: olfactory receptor 2L3-like [K04257]
105299943: olfactory receptor 2L8-like [K04257]
105299944: olfactory receptor 2L8-like [K04257]
105299945: olfactory receptor 2W3 [K04257]
105299985: olfactory receptor 2M3-like [K04257]
105299988: olfactory receptor 2L3-like [K04257]
105299989: olfactory receptor 2A12-like [K04257]
105299992: olfactory receptor 2L3-like [K04257]
105300563: olfactory receptor 49 [K04257]
105300729: olfactory receptor 10J1-like [K04257]
105300731: olfactory receptor 10J1-like [K04257]
105300733: olfactory receptor 6N2-like [K04257]
105300761: olfactory receptor 6N2-like [K04257]
105301934: olfactory receptor 2Z1 [K04257]
105301936: olfactory receptor-like protein OLF4 [K04257]
105302128: olfactory receptor 4D1-like [K04257]
105302130: olfactory receptor 4D1 [K04257]
105302131: olfactory receptor 4D1-like [K04257]
105302156: olfactory receptor 4D2 [K04257]
105302157: olfactory receptor 4D2-like [K04257]
105302533: olfactory receptor 13H1-like [K04257]
105302534: olfactory receptor 10V1-like [K04257]
105302614: LOW QUALITY PROTEIN: olfactory receptor 6C4-like [K04257]
105302617: olfactory receptor 9K2 [K04257]
105302701: olfactory receptor 12-like [K04257]
105303113: olfactory receptor 2C1 [K04257]
105303157: olfactory receptor 1F1 [K04257]
105303676: olfactory receptor 52B4-like [K04257]
105303677: putative olfactory receptor 52P1 [K04257]
105303678: olfactory receptor 52K1 [K04257]
105303679: olfactory receptor 52M1-like [K04257]
105303680: olfactory receptor 52M1 [K04257]
105303698: olfactory receptor 52K1-like [K04257]
105303700: LOW QUALITY PROTEIN: olfactory receptor 52B4-like [K04257]
105303701: olfactory receptor 51G2-like [K04257]
105304106: olfactory receptor 6B1 isoform X3 [K04257]
105304107: olfactory receptor 2A25 [K04257]
105304108: olfactory receptor 2A5 [K04257]
105304126: olfactory receptor-like protein OLF3 [K04257]
105304130: olfactory receptor 10AC1-like [K04257]
105304137: LOW QUALITY PROTEIN: olfactory receptor 6V1 [K04257]
105304138: olfactory receptor 9A4 [K04257]
105304733: olfactory receptor 5B3-like [K04257]
105304734: olfactory receptor 9Q2 [K04257]
105304735: olfactory receptor 9I1-like [K04257]
105304737: olfactory receptor 6Q1 [K04257]
105304759: putative olfactory receptor 5AK3 [K04257]
105304760: olfactory receptor 5G3-like [K04257]
105304761: olfactory receptor 5G3-like [K04257]
105304762: olfactory receptor 1009-like [K04257]
105304763: LOW QUALITY PROTEIN: olfactory receptor 1013-like [K04257]
105304764: putative olfactory receptor 2B8 [K04257]
105304766: olfactory receptor 1019 [K04257]
105304767: olfactory receptor 5AP2 [K04257]
105304769: olfactory receptor 10W1 [K04257]
105304770: olfactory receptor 10Q1 [K04257]
105304771: olfactory receptor 5B12-like [K04257]
105304774: olfactory receptor 5B17-like [K04257]
105304775: olfactory receptor 1S1-like [K04257]
105304777: olfactory receptor 9Q1 [K04257]
105304778: olfactory receptor 9I1 [K04257]
105304780: olfactory receptor 1009-like [K04257]
105304781: olfactory receptor 1052-like [K04257]
105304786: olfactory receptor 5G3-like [K04257]
105304788: LOW QUALITY PROTEIN: olfactory receptor 1002-like [K04257]
105304789: olfactory receptor 1013-like [K04257]
105304934: olfactory receptor 2G3-like [K04257]
105304935: olfactory receptor 5-like [K04257]
105304936: olfactory receptor 13H1-like [K04257]
105305034: olfactory receptor 5A2 [K04257]
105305035: olfactory receptor 5AN1 [K04257]
105305036: olfactory receptor 1440-like [K04257]
105305055: olfactory receptor 4D11 [K04257]
105305056: LOW QUALITY PROTEIN: olfactory receptor 4D6-like [K04257]
105305057: olfactory receptor 5A1 [K04257]
105305058: olfactory receptor 1440-like [K04257]
105305059: olfactory receptor 5A1-like [K04257]
105305123: olfactory receptor 10A3-like [K04257]
105305124: olfactory receptor 508-like [K04257]
105305125: olfactory receptor 10A6 [K04257]
105305143: olfactory receptor 1030-like [K04257]
105305640: olfactory receptor 7E24-like [K04257]
105305643: olfactory receptor 18-like [K04257]
105305647: olfactory receptor 18-like [K04257]
105305649: olfactory receptor 18-like [K04257]
105305650: LOW QUALITY PROTEIN: putative gustatory receptor clone PTE01 [K04257]
105305651: olfactory receptor 7D4-like [K04257]
105305653: olfactory receptor 7G2-like [K04257]
105306173: olfactory receptor 143-like [K04257]
105306189: olfactory receptor 52A5-like [K04257]
105306190: olfactory receptor 51G2-like [K04257]
105306191: olfactory receptor 51G2-like [K04257]
105306192: olfactory receptor 52K1-like [K04257]
105306194: olfactory receptor 52E2 [K04257]
105306195: olfactory receptor 52J3 [K04257]
105306196: olfactory receptor 51G2-like [K04257]
105306197: olfactory receptor 51L1 [K04257]
105306198: olfactory receptor 51G1 [K04257]
105306200: olfactory receptor 51G2-like [K04257]
105306201: olfactory receptor 51T1 [K04257]
105306202: olfactory receptor 51H1-like [K04257]
105306203: olfactory receptor 51S1 [K04257]
105306204: olfactory receptor 51F2 [K04257]
105306205: olfactory receptor 52R1 [K04257]
105306206: olfactory receptor 51F1 [K04257]
105306207: olfactory receptor 51E2 [K04257]
105306208: olfactory receptor 51I2-like [K04257]
105306209: olfactory receptor 51E1 [K04257]
105306211: olfactory receptor 51D1 [K04257]
105306212: olfactory receptor 51V1-like [K04257]
105306213: olfactory receptor 52Z1-like [K04257]
105306214: olfactory receptor 51A4-like [K04257]
105306215: olfactory receptor 51G2-like [K04257]
105306216: olfactory receptor 51G2-like [K04257]
105306217: olfactory receptor 51G2-like [K04257]
105306219: olfactory receptor 52Z1-like [K04257]
105306220: olfactory receptor 52L1-like [K04257]
105306222: olfactory receptor 52D1-like [K04257]
105306224: olfactory receptor 52A1-like [K04257]
105306225: olfactory receptor 52A1-like [K04257]
105306226: olfactory receptor 52D1-like [K04257]
105306228: olfactory receptor 52E4-like [K04257]
105306229: olfactory receptor 52E4-like [K04257]
105306230: olfactory receptor 52D1-like [K04257]
105306238: olfactory receptor 51A4-like [K04257]
105306239: olfactory receptor 51A7-like [K04257]
105306240: olfactory receptor 51A7-like [K04257]
105306241: olfactory receptor 51H1-like [K04257]
105306242: olfactory receptor 51H1-like [K04257]
105306244: olfactory receptor 51A7-like [K04257]
105306245: olfactory receptor 51F2-like [K04257]
105306247: olfactory receptor 51F2-like [K04257]
105306248: olfactory receptor 51F2-like [K04257]
105306249: olfactory receptor 51F2-like [K04257]
105306250: olfactory receptor 51F2-like [K04257]
105306251: olfactory receptor 51I2-like [K04257]
105306766: olfactory receptor 2B6-like [K04257]
105307071: olfactory receptor 5F1-like [K04257]
105307073: olfactory receptor 5F1-like [K04257]
